Photosynthesis > photophosphorylation > linear electron flow > ferredoxin electron carrier activities
Actinidia chinensis, MapMan bin assignment (PLAZA 5.0)

Identifier: 1.1.5.1
Parent bin: Photosynthesis > photophosphorylation > linear electron flow
Child terms with annotated genes: Photosynthesis > photophosphorylation > linear electron flow > ferredoxin electron carrier activities > NADP-reduction-targeted ferredoxin (Fd) (3); Photosynthesis > photophosphorylation > linear electron flow > ferredoxin electron carrier activities > non-NADP-reduction-targeted ferredoxin (FdC) (1)

Photosynthesis > photophosphorylation > linear electron flow > ferredoxin electron carrier activities > NADP-reduction-targeted ferredoxin (Fd) (3):
- Actinidia00195
- Actinidia24216
- Actinidia37080

Photosynthesis > photophosphorylation > linear electron flow > ferredoxin electron carrier activities > non-NADP-reduction-targeted ferredoxin (FdC) (1):
Actinidia09219
